Organism: Lysobacter soli. Proteins placed by automatic annotation (unreviewed entries).

Member: phosphogluconate dehydratase (EC 4.2.1.12). Genes: edd (DX912_12180, A0A3D8VBN3)
  6-phospho-D-gluconate = 2-dehydro-3-deoxy-6-phospho-D-gluconate + H2O [RHEA:17277]

Pathway: Entner-Doudoroff pathway (carbohydrate metabolism) in Lysobacter soli.
